Organism: Zoogloea dura. Proteins placed by automatic annotation (unreviewed entries).

Member: molybdopterin synthase (EC 2.8.1.12). Genes: moaE (HHL15_15285, A0A848G8E0)
  2 [molybdopterin-synthase sulfur-carrier protein]-C-terminal-Gly-aminoethanethioate + cyclic pyranopterin phosphate + H2O = molybdopterin + 2 [molybdopterin-synthase sulfur-carrier protein]-C-terminal Gly-Gly + 2 H(+) [RHEA:26333]
Member: molybdopterin adenylyltransferase (EC 2.7.7.75). Genes: mog (HHL15_09925, A0A848G917)
  molybdopterin + ATP + H(+) = adenylyl-molybdopterin + diphosphate [RHEA:31331]
Member: molybdopterin molybdotransferase (EC 2.10.1.1). Genes: HHL15_02315 (A0A848G0H8), HHL15_15295 (A0A848G4G1)
  adenylyl-molybdopterin + molybdate = Mo-molybdopterin + AMP + H(+) [RHEA:35047]
Member: GTP 3',8-cyclase (EC 4.1.99.22). Genes: moaA (HHL15_03670, A0A848G0Q0)
  GTP + AH2 + S-adenosyl-L-methionine = (8S)-3',8-cyclo-7,8-dihydroguanosine 5'-triphosphate + 5'-deoxyadenosine + L-methionine + A + H(+) [RHEA:49576]
Member: cyclic pyranopterin monophosphate synthase (EC 4.6.1.17). Genes: moaC (HHL15_07280, A0A848G2Z2)
  (8S)-3',8-cyclo-7,8-dihydroguanosine 5'-triphosphate = cyclic pyranopterin phosphate + diphosphate [RHEA:49580]
Other members. Genes: moaD (HHL15_15290, A0A848G4F9)

Pathway: molybdopterin biosynthesis (cofactor biosynthesis) in Zoogloea dura.
